ecModel_batch (Yeast-Species-GEMs, ec_Komagataella_pastoris_GEM), a genome-scale metabolic model of Komagataella pastoris (genes given as their S. cerevisiae orthologs): subsystems with one or two reactions

1. "phenylacetate,[reduced DPH---hemoprotein reductase]:oxygen oxidoreductase (2-hydroxylating)", EC 1.14.13.-
   H2O + NAD + (2-hydroxyphenyl)acetate → H+ + NADH + oxygen + phenylacetic acid  (cytoplasm)
   Genes: PAS_chr3_0864
Subsystem: Styrene degradation

1. "4-(2-Aminoethyl)-1,2-benzenediol:oxygen oxidoreductase(deaminating)(flavin-containing)", EC 1.4.3.21, 1.4.3.4, 1.4.9.2, 1.4.99.4
   H2O + oxygen + dopamine → ammonium + hydrogen peroxide + 3,4-dihydroxyphenylacetaldehyde  (cytoplasm)
   Genes: PAS_chr4_0621 or PAS_chr1-4_0442
Subsystem: Isoquinoline alkaloid biosynthesis

1. "(1S,2R)-1-C-(indol-3-yl)glycerol 3-phosphate D-glyceraldehyde-3-phosphate-lyase", EC 4.1.2.8, 4.2.1.20
   (1S,2R)-1-C-(indol-3-yl)glycerol 3-phosphate → glyceraldehyde 3-phosphate + indole  (cytoplasm)
   Genes: PAS_chr3_0634
2. "(1S,2R)-1-C-(indol-3-yl)glycerol 3-phosphate D-glyceraldehyde-3-phosphate-lyase" (reversible), EC 4.1.2.8, 4.2.1.20
   glyceraldehyde 3-phosphate + indole → (1S,2R)-1-C-(indol-3-yl)glycerol 3-phosphate  (cytoplasm)
   Genes: PAS_chr3_0634
Subsystem: Benzoxazinoid biosynthesis

1. glycine:oxygen oxidoreductase (deaminating);Aminoacetic acid:oxygen oxidoreductase (deaminating), EC 1.4.3.19, 1.4.3.3
   H2O + L-glycine + oxygen → ammonium + glyoxylate + hydrogen peroxide  (cytoplasm)
   Genes: PAS_chr3_0406 or PAS_chr3_1033
2. L-serine hydro-lyase [adding 1-C-(indol-3-yl)glycerol 3-phosphate;L-tryptophan and glyceraldehyde-3-phosphate-forming], EC 4.2.1.20
   L-serine + (1S,2R)-1-C-(indol-3-yl)glycerol 3-phosphate → glyceraldehyde 3-phosphate + H2O + L-tryptophan  (cytoplasm)
   Genes: PAS_chr3_0634
Subsystem: "Glycine, serine and threonine metabolism

1. myo-Inositol:oxygen oxidoreductase, EC 1.13.99.1
   myo-inositol + oxygen → H+ + H2O + D-glucuronate  (cytoplasm)
   Genes: PAS_chr2-1_0051
Subsystem: Ascorbate and aldarate metabolism

1. "salicylate,DH:oxygen oxidoreductase (1-hydroxylating, decarboxylating)", EC 1.14.13.1
   2 H+ + NADH + oxygen + salicylate → carbon dioxide + H2O + NAD + catechol  (cytoplasm)
   Genes: PAS_chr3_0010 or PAS_chr3_0010 or PAS_chr3_0013
Subsystem: Dioxin degradation

1. "salicylate,DH:oxygen oxidoreductase (1-hydroxylating, decarboxylating)", EC 1.14.13.1
   2 H+ + NADH + oxygen + salicylate → carbon dioxide + H2O + NAD + catechol  (cytoplasm)
   Genes: PAS_chr3_0010 or PAS_chr3_0010 or PAS_chr3_0013
Subsystem: Polycyclic aromatic hydrocarbon degradation

1. "salicylate,DH:oxygen oxidoreductase (1-hydroxylating, decarboxylating)", EC 1.14.13.1
   2 H+ + NADH + oxygen + salicylate → carbon dioxide + H2O + NAD + catechol  (cytoplasm)
   Genes: PAS_chr3_0010 or PAS_chr3_0010 or PAS_chr3_0013
Subsystem: Naphthalene degradation

1. "salicylate,DH:oxygen oxidoreductase (1-hydroxylating, decarboxylating)", EC 1.14.13.1
   2 H+ + NADH + oxygen + salicylate → carbon dioxide + H2O + NAD + catechol  (cytoplasm)
   Genes: PAS_chr3_0010 or PAS_chr3_0010 or PAS_chr3_0013
2. "2-Carboxy-2,5-dihydro-5-oxofuran-2-acetate lyase (decyclizing)", EC 5.5.1.2
   2-(carboxymethyl)-5-oxo-2,5-dihydro-2-furoate → H+ + 3-carboxy-cis,cis-muconate  (cytoplasm)
Subsystem: Degradation of aromatic compounds

1. D-Aspartate:oxygen oxidoreductase (deaminating), EC 1.4.3.1, 1.4.3.15
   H2O + oxygen + D-aspartate → ammonium + hydrogen peroxide + oxaloacetate  (cytoplasm)
   Genes: PAS_chr3_0406
Subsystem: "Alanine, aspartate and glutamate metabolism"

1. Methanol:oxygen oxidereductase, EC 1.1.3.13
   oxygen + methanol → formaldehyde + hydrogen peroxide  (cytoplasm)
   Genes: PAS_chr4_0821
Subsystem: Methane metabolism

1. 4-Carboxymethylenebut-2-en-4-olide lactonohydrolase, EC 3.1.1.45
   H2O + 4-carboxylatomethylenebut-2-en-4-olide → H+ + maleylacetate  (cytoplasm)
2. 4-carboxymethylenebut-2-en-4-olide lactonohydrolase, EC 3.1.1.45
   H2O + trans-4-carboxymethylenebut-2-en-4-olide → H+ + maleylacetate  (cytoplasm)
Subsystem: Chlorocyclohexane and chlorobenzene degradation

1. "(2E,6E)-farnesoate,[reduced DPH---hemoprotein reductase]:oxygen oxidoreductase", EC 1.14.13.203
   H2O + NADP(+) + juvenile hormone III carboxylate → H+ + NADPH + oxygen + Farnesoic acid  (cytoplasm)
Subsystem: Insect hormone biosynthesis

1. L-serine hydro-lyase [adding 1-C-(indol-3-yl)glycerol 3-phosphate;L-tryptophan and glyceraldehyde-3-phosphate-forming], EC 4.2.1.20
   L-serine + (1S,2R)-1-C-(indol-3-yl)glycerol 3-phosphate → glyceraldehyde 3-phosphate + H2O + L-tryptophan  (cytoplasm)
   Genes: PAS_chr3_0634
Subsystem: Biosynthesis of amino acids"

1. 2-Methyl-3-oxopropanoate:D+ oxidoreductase (CoA-propanoylating), EC 1.2.1.27
   coenzyme A + NAD + 2-methyl-3-oxopropanoate → carbon dioxide + NADH + propionyl-CoA  (cytoplasm)
   Genes: PAS_chr4_0470
2. 2-Methyl-3-oxopropanoate:D+ oxidoreductase (CoA-propanoylating) (reversible), EC 1.2.1.27
   carbon dioxide + NADH + propionyl-CoA → coenzyme A + NAD + 2-methyl-3-oxopropanoate  (cytoplasm)
   Genes: PAS_chr4_0470
Subsystem: "Valine, leucine and isoleucine degradation"

1. "2-Carboxy-2,5-dihydro-5-oxofuran-2-acetate lyase (decyclizing)", EC 5.5.1.2
   2-(carboxymethyl)-5-oxo-2,5-dihydro-2-furoate → H+ + 3-carboxy-cis,cis-muconate  (cytoplasm)
Subsystem: Benzoate degradation

1. acid phosphatase (secreted) (No1)
   FMN [extracellular] + H2O [extracellular] + 6.7999e-09 prot_P52290 [cytoplasm] → phosphate [extracellular] + riboflavin [extracellular]
   Genes: DIA3
Subsystem: Cell cycle - yeast

1. glutamate 5-kinase (No1)
   ATP + L-glutamate + 1.5648e-05 prot_P32264 → ADP + L-gamma-glutamyl phosphate  (cytoplasm)
   Genes: PRO1
2. glutamate-5-semialdehyde dehydrogenase (No1)
   H+ + L-gamma-glutamyl phosphate + NADPH + 3.1271e-06 prot_P54885 → L-glutamic 5-semialdehyde + NADP(+) + phosphate  (cytoplasm)
   Genes: PRO2
Subsystem: Carbapenem biosynthesis

1. hydrogen peroxide reductase (thioredoxin) (No1)
   hydrogen peroxide [peroxisome] + TRX1 [peroxisome] + 2.9026e-07 prot_P22803 [cytoplasm] + 2.9026e-07 prot_P38013 [cytoplasm] → 2 H2O [peroxisome] + TRX1 disulphide [peroxisome]
   Genes: TRX2 and AHP1
Subsystem: Sulfur relay system

1. (S)-3-Hydroxyisobutyryl-CoA hydro-lyase (No1)
   (3S)-hydroxybutanoyl-CoA + 1.0443e-06 prot_P28817 → H2O + (2E)-2-methylpropenoyl-CoA  (cytoplasm)
   Genes: EHD3
2. (S)-3-Hydroxyisobutyryl-CoA hydro-lyase (reversible) (No1)
   H2O + (2E)-2-methylpropenoyl-CoA + 1.0443e-06 prot_P28817 → (3S)-hydroxybutanoyl-CoA  (cytoplasm)
   Genes: EHD3
Subsystem: "Valine, leucine and isoleucine degradation